# Methane metabolism - Tateyamaria omphalii
KEGG pathway tom00680
Organism: Tateyamaria omphalii (Prokaryotes > Bacteria > Alphaproteobacteria > Tateyamaria)
Derived from the reference map by orthology, which does not show that the pathway is active here.
Class: Metabolism > Energy metabolism

Serine biosynthesis, glycerate-3P => serine (module M00020, complete in this genome)
(1) 3-Phospho-D-glycerate => 3-Phosphonooxypyruvate. 3-Phospho-D-glycerate + NAD+ <=> 3-Phosphonooxypyruvate + NADH + H+ (R01513, EC 1.1.1.95). Catalysed by D-3-phosphoglycerate dehydrogenase / 2-oxoglutarate reductase: BWR18_13260, BWR18_16240.
(2) 3-Phosphonooxypyruvate => O-Phospho-L-serine. O-Phospho-L-serine + 2-Oxoglutarate <=> 3-Phosphonooxypyruvate + L-Glutamate (R04173, EC 2.6.1.52). Catalysed by phosphoserine aminotransferase: BWR18_16235.
(3) O-Phospho-L-serine => L-Serine. O-Phospho-L-serine + H2O <=> L-Serine + Orthophosphate (R00582, EC 3.1.3.3). Catalysed by phosphoserine phosphatase: BWR18_16230.

Formaldehyde assimilation, serine pathway (module M00346, partly present)
(1) Glycine => L-Serine. 5,10-Methylenetetrahydrofolate + Glycine + H2O <=> Tetrahydrofolate + L-Serine (R00945, EC 2.1.2.1). Catalysed by glycine hydroxymethyltransferase: glyA (BWR18_03015).
(2) L-Serine => Hydroxypyruvate. L-Serine + Glyoxylate <=> Hydroxypyruvate + Glycine (R00588, EC 2.6.1.45). Catalysed by alanine-glyoxylate transaminase / serine-glyoxylate transaminase / serine-pyruvate transaminase: BWR18_09895, BWR18_19285, BWR18_19330.
(3) Hydroxypyruvate => D-Glycerate. Reaction R01388. No gene is listed for this step.
(4) D-Glycerate => 2-Phospho-D-glycerate. D-Glycerate + ATP <=> 2-Phospho-D-glycerate + ADP (R08572, EC 2.7.1.165). Catalysed by glycerate 2-kinase: BWR18_03865.
(5) 2-Phospho-D-glycerate <=> Phosphoenolpyruvate. 2-Phospho-D-glycerate <=> Phosphoenolpyruvate + H2O (R00658, EC 4.2.1.11). Catalysed by enolase 1/2/3: BWR18_06220.
(6) Phosphoenolpyruvate => Oxaloacetate. Reaction R00345. No gene is listed for this step.
(7) Oxaloacetate => (S)-Malate. (S)-Malate + NAD+ <=> Oxaloacetate + NADH + H+ (R00342, EC 1.1.1.37). Catalysed by malate dehydrogenase: BWR18_01005.
(8) (S)-Malate => L-Malyl-CoA. Reaction R01256. No gene is listed for this step.
(9) L-Malyl-CoA => Glyoxylate. L-Malyl-CoA <=> Acetyl-CoA + Glyoxylate (R00473, EC 4.1.3.24). Catalysed by malyl-CoA/(S)-citramalyl-CoA lyase: BWR18_14535.
(10) Glyoxylate => Glycine. Reaction R00588 (BWR18_09895, BWR18_19285, BWR18_19330), as in step 2 of module M00346.

Further reactions
  Acetate <=> Acetyl phosphate. ATP + Acetate <=> ADP + Acetyl phosphate (R00315, EC 2.7.2.1). Catalysed by acetate kinase: BWR18_14640, BWR18_19555.
  Acetyl phosphate <=> Acetyl-CoA. Acetyl-CoA + Orthophosphate <=> CoA + Acetyl phosphate (R00230, EC 2.3.1.8). Catalysed by phosphate acetyltransferase: BWR18_14635, BWR18_19550.
  Acetate <=> Acetyl-CoA. ATP + Acetate + CoA <=> AMP + Diphosphate + Acetyl-CoA (R00235, EC 6.2.1.1). Catalysed by acetyl-CoA synthetase: BWR18_01910, BWR18_08840.
  (2R)-3-Sulfolactate => 3-Sulfopyruvate. (2R)-3-Sulfolactate + NAD+ <=> 3-Sulfopyruvate + NADH + H+ (R07136, EC 1.1.1.37). Catalysed by malate dehydrogenase: BWR18_01005.
  3-Sulfopyruvate => Sulfoacetaldehyde. 3-Sulfopyruvate <=> Sulfoacetaldehyde + CO2 (R05774, EC 4.1.1.79). Catalysed by sulfopyruvate decarboxylase subunit alpha: BWR18_06910; sulfopyruvate decarboxylase subunit beta: BWR18_06915.
  Trimethylamine => 2-(Methylthio)ethanesulfonate. Trimethylamine + Coenzyme M <=> 2-(Methylthio)ethanesulfonate + Dimethylamine (R09124, EC 2.1.1.250). Catalysed by trimethylamine---corrinoid protein Co-methyltransferase: BWR18_09660, BWR18_14150, BWR18_15295, BWR18_11960, BWR18_07860, BWR18_08215.
  Glycerone phosphate <=> D-Fructose 1,6-bisphosphate. D-Fructose 1,6-bisphosphate <=> Glycerone phosphate + D-Glyceraldehyde 3-phosphate (R01068, EC 4.1.2.13). Catalysed by fructose-bisphosphate aldolase, class I: BWR18_06695; fructose-bisphosphate aldolase, class II: BWR18_02905.
  D-Fructose 1,6-bisphosphate => D-Fructose 6-phosphate. D-Fructose 1,6-bisphosphate + H2O <=> D-Fructose 6-phosphate + Orthophosphate (R00762, EC 3.1.3.11). Catalysed by fructose-1,6-bisphosphatase II / sedoheptulose-1,7-bisphosphatase: BWR18_09635.
  L-Serine => 5,10-Methylenetetrahydromethanopterin. L-Serine + 5,6,7,8-Tetrahydromethanopterin <=> 5,10-Methylenetetrahydromethanopterin + Glycine + H2O (R09099, EC 2.1.2.1). Catalysed by glycine hydroxymethyltransferase: glyA.
  2-Phospho-D-glycerate <=> 3-Phospho-D-glycerate (R01518, EC 5.4.2.11, 5.4.2.12). Catalysed by 2,3-bisphosphoglycerate-independent phosphoglycerate mutase: BWR18_15620; 2,3-bisphosphoglycerate-dependent phosphoglycerate mutase: BWR18_07145.
  Formate => CO2. Formate + NAD+ <=> H+ + CO2 + NADH (R00519, EC 1.17.1.9). Catalysed by formate dehydrogenase major subunit: BWR18_18260, BWR18_20625; formate dehydrogenase iron-sulfur subunit: BWR18_20620; formate dehydrogenase beta subunit: BWR18_04845.
  S-(Hydroxymethyl)glutathione => S-Formylglutathione. S-(Hydroxymethyl)glutathione + NAD+ <=> S-Formylglutathione + NADH + H+ (R06983, EC 1.1.1.284). Catalysed by S-(hydroxymethyl)glutathione dehydrogenase / alcohol dehydrogenase: BWR18_11075.
  S-Formylglutathione => Formate. S-Formylglutathione + H2O <=> Formate + Glutathione (R00527, EC 3.1.2.12). Catalysed by S-formylglutathione hydrolase: BWR18_17110.
  N-Methyl-L-glutamate => Formaldehyde. N-Methyl-L-glutamate + Acceptor + H2O <=> L-Glutamate + Formaldehyde + Reduced acceptor (R00609, EC 1.5.99.5). Catalysed by methylglutamate dehydrogenase subunit A: BWR18_12205; methylglutamate dehydrogenase subunit B: BWR18_12200; methylglutamate dehydrogenase subunit C: BWR18_12195; methylglutamate dehydrogenase subunit D: BWR18_12190.

Modules complete in this genome
  Serine biosynthesis, glycerate-3P => serine (M00020)
